IL7 signaling
Organism: Sus scrofa. WikiPathways WP205.
This pathway was inferred from Homo sapiens pathway WP205.gpml (WP205_r142067) with a 92.0% conversion rate.
Classified as: interleukin-7 signaling pathway; Interleukin mediated signaling pathway

Interleukin-7 (IL-7) was discovered in the year 1988 as a factor that enhanced the growth of murine B-cell precursors in bone marrow culture system. It was also known as lymphopoietin 1and pre-B cell factor. IL-7 plays an important role in the development of B and T cells in mouse and T cells in humans. It is also essential for mature and naive T-cell's survival and proliferation. Human IL-7 gene maps to chromosome 8 and is about 72kb in length. The protein encoded by this gene is 177 amino acids in length with a molecular weight of 20 kDa. The active form of IL-7 in humans is a glycoprotein of 25 kDa. In humans IL-7 has been shown to be produced from intestinal epithelial cells, keratinocytes , hepatic tissues, peripheral blood dendritic cells, follicular dendritic cells, endothelial cells, smooth muscle cells and fibroblasts. The IL-7 receptor consists of IL-7 receptor alpha chain (IL-7Rα) and a common gamma chain (γc). The gamma chain is also shared by IL-2, IL-4, IL-9, IL-15 and IL-21 receptors. The signaling pathways activated upon IL-7 binding to the receptor complex are JAK-STAT, PI-3 kinase and Src kinase pathways. JAK3, a protein tyrosine kinase is constitutively associated with the carboxy-terminal region of the gamma chain. Studies in mice lacking JAK3 have shown that it is required for transducing γc dependent signals. Mutations in JAK3 and γc have been shown to be associated with the autosomal recessive form of T-B + SCID. JAK1, another protein tyrosine kinase is associated with IL-7Rα chain and is activated upon IL-7 binding. JAK1 deficient mice shows severely impaired thymic development and no hematopoietic colony formation in response to IL-7. IL-7 would first bind to IL-7Rα and then associates with the gamma chain, bringing their intracellular domains bearing JAK1 and JAK3 together. JAK3 phosphorylates IL-7Rα chain creating docking sites for the transcription factors, STAT1, STAT3, and STAT5. JAK1 and JAK3 phosphorylate these STAT molecules and induces their dimerization and translocation to the nucleus where they activate specific target genes. PTK2B, a protein tyrosine kinase has been shown to be associated with JAK1 and plays an important role in the survival of thymocyte cell line. The enzymatic activity and its phosphorylation are highly induced by IL-7. PI-3 kinase pathway is also activated by IL-7 and this pathway is essential for the survival and proliferation of human T cell precursors. PI-3 kinase interacts with IL-7Rα upon IL-7 stimulation and activates its downstream target, AKT and its activation is mediated by γc. AKT in turn activates GSK3 beta and Bad, the death protein. Survival of pro T-cell survival by regulating Bad via PI3 kinase/AKT pathway is mediated by IL-7. IL-7 also mediates the downregulation of cyclin-dependent kinase inhibitor 1B through the PI-3 kinase pathway and this effect is required for cell proliferation. IL-7 also induces the phosphorylation of a Src kinase family member, Fyn which is constitutively associated with IL7RA. In addition, IL-7 induces phosphorylation of MAPK family members including MAPK1 and MAPK3.

Please access this pathway at NetSlim database.

If you use this pathway, please cite following paper:
Kandasamy, K., Mohan, S. S., Raju, R., Keerthikumar, S., Kumar, G. S. S., Venugopal, A. K., Telikicherla, D., Navarro, J. D., Mathivanan, S., Pecquet, C., Gollapudi, S. K., Tattikota, S. G., Mohan, S., Padhukasahasram, H., Subbannayya, Y., Goel, R., Jacob, H. K. C., Zhong, J., Sekhar, R., Nanjappa, V., Balakrishnan, L., Subbaiah, R., Ramachandra, Y. L., Rahiman, B. A., Prasad, T. S. K., Lin, J., Houtman, J. C. D., Desiderio, S., Renauld, J., Constantinescu, S. N., Ohara, O., Hirano, T., Kubo, M., Singh, S., Khatri, P., Draghici, S., Bader, G. D., Sander, C., Leonard, W. J. and Pandey, A. (2010). NetPath: A public resource of curated signal transduction pathways.  Genome Biology . 11:R3.

Proteins on this pathway have targeted assays available via the CPTAC Assay Portal

How the pathway is wired (the order is not curated; it follows the arrows of the diagram):
1. IL2RG -> JAK3 {P} (IL-7 stimulation leads to tyrosine phosphorylation of JAK3 and its association with the common gamma chain.)
2. PTK2B {P} -> JAK1 {P} (PYK2 is constitutively associated with JAK1 and the stimulation of IL-7 receptor induces the phosphorylation of PYK2 in D1 cells.)
3. JAK1 {P} -> STAT5A {P} (IL-7 stimulates the binding of intracellular domain of IL7 receptor alpha chain to JAK1 followed by tyrosine phosphorylation of STAT5A at Tyr 694 in various cell lines such as D1 cells, murine CT6 cells and NAG8/7 cells.)
4. JAK1 {P} -> STAT5B {P}
5. STAT5A {P} -> STAT5B {P} + STAT5A [nucleus] (IL-7 stimulation induces the tyrosine phosphorylation of STAT5A and STAT5B leading to their heterodimerisation in human peripheral blood T lymphoblasts.)
6. PIK3R2 -> AKT1 {P} (dashed line)
7. AKT1 {P} -> BAD {P} (dashed line)
8. AKT1 {P} -> GSK3B (IL-7 stimulates the phosphorylation and activation of AKT1 which phosphorylates GSK3-beta at Ser 9 in TAIL7 cells.)
9. MAP2K2 {P} -> MAPK1 {P} (dashed line; IL-7 stimulates the phosphorylation of ERK1 and ERK2 in TAIL-7, murine pBCR and YT5 cells.)
10. STAT5A [nucleus] drives transcription or translation of BCL2L1 RNA [nucleus]
11. STAT5B [nucleus] drives transcription or translation of CCND1 RNA [nucleus]
12. STAT5B [nucleus] drives transcription or translation of MYC RNA [nucleus]
13. STAT5B [nucleus] drives transcription or translation of IL2RA RNA [nucleus]

Members (25): FYN, MAP2K1, BCL2L1, PTK2B, CDKN1B, STAT5A, CCND1, MAP2K2, MYC, GSK3B, STAT5B, PIK3R2, IL2RG, MAPK3, JAK1, IL7, IL7R, STAT3, BAD, MAPK1, AKT1, JAK3, PIK3R1, IL2RA, STAT1

Diagram labels: Legend; Protein; mRNA; Enzyme complex; Protein - protein dissociation; Leads to through unknown mechanism; Negative regulation of gene expression; Auto catalysis
Notes on components:
- PTK2B {P}: IL-7 stimulation induces the phosphorylation of PTK2B in human chondrocytes.
- STAT5A {P}: IL-7 stimulation induces phosphorylation and nuclear transport of STAT5A in human peripheral blood T lymphoblasts.
- STAT5B {P}: IL-7 stimulation leads to phosphorylation of STAT5B in CD8 T cells and human peripheral blood T lymphoblasts respectively.
- JAK1 {P}: IL-7 stimulation induces tyrosine phosphorylation of the kinase JAK1 in human thymocytes
- IL7R: The common gamma chain augments IL-7 binding affinity and internalization of IL-7, which may explain the defects in X-linked severe combined immunodeficiency.
- STAT3 {P}: IL7 stimulation induces increased phosphorylation of STAT3 in normal human chondrocytes and T lymphoblasts.
- JAK3 {P}: IL7 stimulation induces increased phosphorylation of JAK3 in normal human chondrocytes and thymocytes.
- STAT1 {P}: IL-7 stimulation leads to tyrosine phosphorylation of STAT1 in human CD4 T cells and murine YT-5 cells
References:
- Kandasamy K et al. (2010) NetPath: a public resource of curated signal transduction pathways. Genome Biol. PMID 20067622